Molybdopterin biosynthesis in Parolsenella catena

Class: Cofactor biosynthesis. Proteins placed by automatic annotation (unreviewed entries).

Member: molybdopterin molybdotransferase (EC 2.10.1.1). Genes: Pcatena_05230 (A0A3G9K134)
  adenylyl-molybdopterin + molybdate = Mo-molybdopterin + AMP + H(+) [RHEA:35047]
Member: GTP 3',8-cyclase (EC 4.1.99.22). Genes: moaA (Pcatena_05200, A0A3G9JX31)
  GTP + AH2 + S-adenosyl-L-methionine = (8S)-3',8-cyclo-7,8-dihydroguanosine 5'-triphosphate + 5'-deoxyadenosine + L-methionine + A + H(+) [RHEA:49576]
Member: cyclic pyranopterin monophosphate synthase (EC 4.6.1.17). Genes: moaC (Pcatena_05210, A0A3G9K6Z8)
  (8S)-3',8-cyclo-7,8-dihydroguanosine 5'-triphosphate = cyclic pyranopterin phosphate + diphosphate [RHEA:49580]
